Organism: Salvia bowleyana
Source: MapMan bin assignment (PLAZA 5.0)

CAK kinase module (3):
SalBow5G4682 SalBow7G0803 SalBow7G3475

Core module (8):
SalBow7G1071, SalBow1G4213, SalBow4G1053, SalBow6G6939, SalBow3G0912, SalBow3G0169, SalBow1G5824, SalBow3G1513

MapMan bin: DNA damage response > nucleotide excision repair (NER) > multi-functional TFIIh complex
Identifier: 14.6.3
Parent bin: DNA damage response > nucleotide excision repair (NER)
Child terms with annotated genes: DNA damage response > nucleotide excision repair (NER) > multi-functional TFIIh complex > CAK kinase module (3); DNA damage response > nucleotide excision repair (NER) > multi-functional TFIIh complex > core module (8)
